# Phosphotransferase system (PTS) - Tsukamurella sp. PLM1
KEGG pathway tsd02060
Organism: Tsukamurella sp. PLM1 (Prokaryotes > Bacteria > Actinomycetota > Tsukamurella)
The steps and any description are KEGG's general ones. This genome's genes are matched to them by orthology.
Class: Environmental Information Processing > Membrane transport

Interactions and regulation (reference wiring, genes placed by orthology)
- MTP03_01880 [ptsI] activates MTP03_01930 [ptsH] by phosphorylation.
- MTP03_01930 [ptsH] activates nagE, MTP03_07400 [nagE] and MTP03_14980 [bglF] by phosphorylation.
- nagE is linked to D-Glucose 6-phosphate (relation type not given).
- MTP03_07400 [nagE] is linked to N-Acetyl-D-glucosamine 6-phosphate (relation type not given).
- nagE is linked to Maltose 6'-phosphate/D-Glucose 6-phosphate (relation type not given).
- MTP03_14980 [bglF] is linked to Arbutin 6-phosphate/Salicin 6-phosphate (relation type not given).
- nagE is linked to Arbutin 6-phosphate/Salicin 6-phosphate/6-Phospho-beta-D-glucosyl-(1,4)-D-glucose (relation type not given).
- nagE is linked to N-Acetylmuramic acid 6-phosphate (relation type not given).
- nagE is linked to alpha,alpha'-Trehalose 6-phosphate (relation type not given).
- MTP03_01930 [ptsH] activates MTP03_01920 [fruA] by phosphorylation.
- D-Glucose is linked to nagE (relation type not given).
- MTP03_01910 [fruK] is linked to beta-D-Fructose 1,6-bisphosphate (relation type not given).
- N-Acetyl-D-glucosamine is linked to MTP03_07400 [nagE] (relation type not given).
- Maltose/D-Glucose is linked to nagE (relation type not given).
- Arbutin/Salicin is linked to MTP03_14980 [bglF] (relation type not given).
- Arbutin/Salicin/Cellobiose is linked to nagE (relation type not given).
- alpha,alpha-Trehalose is linked to nagE (relation type not given).
- N-Acetylmuramate is linked to nagE (relation type not given).

Genes
- MTP03_01880: hypothetical protein [K08483; EC 2.7.3.9]
- MTP03_01930: phosphocarrier protein HPr [K02784]
- nagE (MTP03_07420): PTS glucose transporter subunit IIA [K02777; EC 2.7.1.-]
- MTP03_07400: hypothetical protein [K02804; EC 2.7.1.193]
- MTP03_14980: PTS cellobiose transporter subunit IIC [K02757; EC 2.7.1.-]
- MTP03_01920: hypothetical protein [K02770; EC 2.7.1.202]
- MTP03_01910: hypothetical protein [K00882; EC 2.7.1.56]
